Fatty acid biosynthesis in Williamsia sterculiae

Class: Lipid metabolism. Proteins placed by automatic annotation (unreviewed entries).

Member: beta-ketoacyl-[acyl-carrier-protein] synthase III (EC 2.3.1.180). Genes: fabH (SAMN05445060_0789, A0A1N7DNK9)
  malonyl-[ACP] + acetyl-CoA + H(+) = 3-oxobutanoyl-[ACP] + CO2 + CoA [RHEA:12080]
Other members. Genes: acpP (SAMN05445060_2593, A0A1N7G8J0)
